Organism: Bos taurus

Ligands in cell-cell communication lists:
1. SEMA4B: listed by ConnectomeDB2025; inferred from the human pair; PMID 17213806

Receptor: DCBLD2